NEUROD6: predicted functional interactions
Reactome functional interaction network. Organism: Homo sapiens.

- NEUROD6 has a predicted functional interaction (classifier score) with EBF2 (0.89), RAX2 (0.89).